3-methylthiopropanoate biosynthesis

Organism: Malus domestica
Source: MdomesticaCyc enzyme list, placed on PMN pathways by enzyme name (computationally predicted pathway/genome database)

Identifier: PWY-5389
Synonyms: methylthiopropionate biosynthesis
Pathway class: Sulfur-Containing Secondary Compound Biosynthesis
Evidence in the reference record: computational

Summary (from the reference record of this pathway):
General Background 3-Methylthiopropionate is produced by several routes: (i) catabolism of methionine [PMID 479166], (ii) demethylation of dimethylsulfoniopropionate in bacteria [PMID 8899985] or (iii) a shunt route of the methylthiopropionate biosynthesis. In the latter route, represented here, 1,2-dihydroxy-3-keto-5-methylthiopentene is oxidized to formate and 3-methylthioproprionate. The purpose of this shunt route, also known as the off-pathway reaction of methionine salvage, is yet unknown; it has been postulated that it might provide a mechanism for regulating methionine levels in vivo [PMID 11371200]. This Pathway in Plants: In plants, the production of 3-methylthiopropionate remains uncertain. Indeed, this compound is cytotoxic to plant cells and has been reported in leaves of cassava infected by Xanthomonas campestris as a blight-inducing toxin. and is produced by phytopathogens and by soil-organisms for which it is described as an antimicrobial substance that also affects the growth of plant seedlings [PMID 12715879]. Key Notes on the plant Enzymes: The enzyme responsible for the formation of 3-S-methylmercaptopropionate is acireductone dioxygenase. This enzyme has been found in a number of species and has been shown to be involved in the catalysis of two reactions: the Fe2+-dependent conversion of 1,2-dihydroxy-5-(methylthio)pent-1-en-3-one into 2-oxo-4-methylthiobutanoate (EC 1.13.11.53) and the Ni2+-dependent conversion of the same substrate into 3-S-methylmercaptopropionate (EC 1.13.11.54) [PMID 16989860]. This enzyme has been characterized for Klebsiella pneumoniae (see acireductone dioxygenase [Ni(II)-requiring]) and in rice. The latter was shown to catalyze mostly the Fe2+-acireductone dioxygenase step. Indeed, this enzyme appears to have a preference for Fe2+ rather than Ni2+ suggesting it might be involved mostly in the methionine salvage I (bacteria and plants) rather than the shunt pathway producing the cytotoxic compound 3-S-methylthiopropionate [PMID 16297065].

Reactions in order:
1. 1,2-dihydroxy-5-(methylsulfanyl)pent-1-en-3-one + dioxygen => H+ + 3-(methylsulfanyl)propanoate + formate + carbon monoxide (EC 1.13.11.53; R146-RXN)
   enzyme: 1,2-dihydroxy-5-(methylthio)pent-1-en-3-one:oxygen oxidoreductase (formate- and CO-forming), encoded by MD13G1199600, MD16G1199600

Genes (2): MD13G1199600, MD16G1199600
